Propanoate metabolism - Streptomyces rochei
KEGG pathway srj00640
Organism: Streptomyces rochei (Prokaryotes > Bacteria > Actinomycetota > Streptomyces)
Genes are placed on KEGG's reference pathway by orthology. The organism may not use every step.
Class: Metabolism > Carbohydrate metabolism

Propanoyl-CoA metabolism, propanoyl-CoA => succinyl-CoA (module M00741, complete in this genome)
(1) Propanoyl-CoA => (S)-Methylmalonyl-CoA. ATP + Propanoyl-CoA + HCO3- <=> ADP + Orthophosphate + (S)-Methylmalonyl-CoA (R01859, EC 6.4.1.3). Catalysed by acetyl-CoA/propionyl-CoA/long-chain acyl-CoA carboxylase, biotin carboxylase, biotin carboxyl carrier protein: SRO_2839; propionyl-CoA/long-chain acyl-CoA carboxylase carboxyl transferase subunit: SRO_2834; acyl-CoA carboxylase epsilon subunit: SRO_2835.
(2) (S)-Methylmalonyl-CoA <=> (R)-Methylmalonyl-CoA. (R)-Methylmalonyl-CoA <=> (S)-Methylmalonyl-CoA (R02765, EC 5.1.99.1). Catalysed by methylmalonyl-CoA/ethylmalonyl-CoA epimerase: SRO_2439.
(3) (R)-Methylmalonyl-CoA <=> Succinyl-CoA (R00833, EC 5.4.99.2). Catalysed by methylmalonyl-CoA mutase: SRO_1879, SRO_1880; methylmalonyl-CoA mutase, N-terminal domain: SRO_2886.

Further reactions
  Propanoyl-CoA <=> Propenoyl-CoA. Propanoyl-CoA + Oxygen <=> Propenoyl-CoA + Hydrogen peroxide (R12356, EC 1.3.3.6). Catalysed by acyl-CoA oxidase: SRO_2080, SRO_7361.
  Propenoyl-CoA <=> 3-Hydroxypropionyl-CoA. 3-Hydroxypropionyl-CoA <=> Propenoyl-CoA + H2O (R03045, EC 4.2.1.17). Catalysed by enoyl-CoA hydratase: SRO_2377; 3-hydroxyacyl-CoA dehydrogenase / enoyl-CoA hydratase / 3-hydroxybutyryl-CoA epimerase: SRO_1231.
  3-Oxopropanoate => Acetyl-CoA. 3-Oxopropanoate + CoA + NAD+ <=> Acetyl-CoA + CO2 + NADH + H+ (R00705, EC 1.2.1.18, 1.2.1.27). Catalysed by malonate-semialdehyde dehydrogenase (acetylating) / methylmalonate-semialdehyde dehydrogenase: SRO_4747.
  3-Oxopropanoate => Acetyl-CoA. 3-Oxopropanoate + CoA + NADP+ <=> Acetyl-CoA + CO2 + NADPH + H+ (R00706, EC 1.2.1.18). Catalysed by malonate-semialdehyde dehydrogenase (acetylating) / methylmalonate-semialdehyde dehydrogenase: SRO_4747.
  Oxaloacetate + Propanoyl-CoA <=> 2-Methylcitrate. 2-Methylcitrate + CoA <=> Propanoyl-CoA + Oxaloacetate + H2O (R00931, EC 2.3.3.5). Catalysed by 2-methylcitrate synthase: SRO_1016.
  2-Methylcitrate => (Z)-But-2-ene-1,2,3-tricarboxylate. 2-Methylcitrate <=> (Z)-But-2-ene-1,2,3-tricarboxylate + H2O (R04424, EC 4.2.1.79). Catalysed by 2-methylcitrate dehydratase: SRO_1018.
  (Z)-But-2-ene-1,2,3-tricarboxylate <=> (2S,3R)-3-Hydroxybutane-1,2,3-tricarboxylate. (2S,3R)-3-Hydroxybutane-1,2,3-tricarboxylate <=> (Z)-But-2-ene-1,2,3-tricarboxylate + H2O (R04425, EC 4.2.1.99). Catalysed by aconitate hydratase A / 2-methylisocitrate dehydratase: SRO_1797.
  (2S,3R)-3-Hydroxybutane-1,2,3-tricarboxylate <=> Succinate. (2S,3R)-3-Hydroxybutane-1,2,3-tricarboxylate <=> Pyruvate + Succinate (R00409, EC 4.1.3.30). Catalysed by isocitrate/methylisocitrate lyase: SRO_1011; methylisocitrate lyase: SRO_1017.
  Propanoyl-CoA <=> Propionyladenylate. Propionyladenylate + CoA <=> AMP + Propanoyl-CoA (R00926, EC 6.2.1.1). Catalysed by acetyl-CoA synthetase: SRO_1104, SRO_1639, SRO_3406.
  Propionyladenylate <=> Propanoate. ATP + Propanoate <=> Diphosphate + Propionyladenylate (R01354, EC 6.2.1.1). Catalysed by acetyl-CoA synthetase: SRO_1104, SRO_1639, SRO_3406.
  Propanoate <=> Propanoyl-CoA. ATP + Propanoate + CoA <=> ADP + Orthophosphate + Propanoyl-CoA (R00920, EC 6.2.1.13). Catalysed by acetate---CoA ligase (ADP-forming): SRO_4180.
  Propanoyl phosphate <=> Propanoyl-CoA. Propanoyl-CoA + Orthophosphate <=> Propanoyl phosphate + CoA (R00921, EC 2.3.1.8). Catalysed by phosphate acetyltransferase: SRO_2417.
  Thiamin diphosphate + 2-Oxobutanoate => 2-(alpha-Hydroxypropyl)thiamine diphosphate. 2-Oxobutanoate + Thiamin diphosphate <=> 2-(alpha-Hydroxypropyl)thiamine diphosphate + CO2 (R10996, EC 1.2.4.4). Catalysed by 2-oxoisovalerate dehydrogenase E1 component subunit alpha: SRO_3599, SRO_3611; 2-oxoisovalerate dehydrogenase E1 component subunit beta: SRO_3598, SRO_3610.
  2-(alpha-Hydroxypropyl)thiamine diphosphate + Enzyme N6-(lipoyl)lysine <=> Enzyme N6-(S-propyldihydrolipoyl)lysine + Thiamin diphosphate (R10997, EC 1.2.4.4). Catalysed by 2-oxoisovalerate dehydrogenase E1 component subunit alpha: SRO_3599, SRO_3611; 2-oxoisovalerate dehydrogenase E1 component subunit beta: SRO_3598, SRO_3610.
  Enzyme N6-(S-propyldihydrolipoyl)lysine => Enzyme N6-(dihydrolipoyl)lysine + Propanoyl-CoA. Propanoyl-CoA + Enzyme N6-(dihydrolipoyl)lysine <=> CoA + Enzyme N6-(S-propyldihydrolipoyl)lysine (R10998, EC 2.3.1.168). Catalysed by 2-oxoisovalerate dehydrogenase E2 component (dihydrolipoyl transacylase): SRO_3597, SRO_3609.
  Enzyme N6-(dihydrolipoyl)lysine => Enzyme N6-(lipoyl)lysine. Enzyme N6-(dihydrolipoyl)lysine + NAD+ <=> Enzyme N6-(lipoyl)lysine + NADH + H+ (R07618, EC 1.8.1.4). Catalysed by dihydrolipoyl dehydrogenase: SRO_1726, SRO_5281.
  Propanoate <=> Propanoyl phosphate. ATP + Propanoate <=> ADP + Propanoyl phosphate (R01353, EC 2.7.2.1). Catalysed by acetate kinase: SRO_2418.
  beta-Alanine <=> 3-Oxopropanoate. beta-Alanine + 2-Oxoglutarate <=> 3-Oxopropanoate + L-Glutamate (R00908, EC 2.6.1.19). Catalysed by 4-aminobutyrate aminotransferase: SRO_1487; 4-aminobutyrate aminotransferase / (S)-3-amino-2-methylpropionate transaminase / 5-aminovalerate transaminase: SRO_2163, SRO_6644.
  Acetyl-CoA => Malonyl-CoA. ATP + Acetyl-CoA + HCO3- <=> ADP + Orthophosphate + Malonyl-CoA (R00742, EC 6.4.1.2). Catalysed by acetyl-CoA/propionyl-CoA/long-chain acyl-CoA carboxylase, biotin carboxylase, biotin carboxyl carrier protein: SRO_2839.
  (S)-Methylmalonate semialdehyde => Propanoyl-CoA. (S)-Methylmalonate semialdehyde + CoA + NAD+ <=> Propanoyl-CoA + CO2 + NADH + H+ (R00935, EC 1.2.1.27). Catalysed by malonate-semialdehyde dehydrogenase (acetylating) / methylmalonate-semialdehyde dehydrogenase: SRO_4747.
  Succinate <=> Succinyl-CoA. ATP + Succinate + CoA <=> ADP + Orthophosphate + Succinyl-CoA (R00405, EC 6.2.1.5). Catalysed by succinyl-CoA synthetase alpha subunit: SRO_2941; succinyl-CoA synthetase beta subunit: SRO_2942.

Modules complete in this genome
  Propanoyl-CoA metabolism, propanoyl-CoA => succinyl-CoA (M00741)
  Methylcitrate cycle (M00982)
